# Sh3glb2
Organism: Rattus norvegicus (translated from human by orthology)
Evidence: text mining, prediction, high-throughput screens or automatic expansion of pathway diagrams; not curated as such by hand
Identifier: A0A8I5ZYB8

Text-mined or predicted regulation:
E2f4 regulates transcription of Sh3glb2 [HTRIdb, PAZAR, DoRothEA confidence D; PMID 17531812]
Transcription factors without a cited paper, each regulates transcription of Sh3glb2: A0A8I5ZMQ8, Egr1, Esr1, Foxa1, Gata3, Tfap2c [PAZAR, DoRothEA confidence D]; Srebf2 [ReMap, DoRothEA confidence D]